Aminoacyl-tRNA biosynthesis - Methanolobus sp. ZRKC1
KEGG pathway mezk00970
Organism: Methanolobus sp. ZRKC1
Derived from the reference map by orthology, which does not show that the pathway is active here.
Only part of this genome's gene assignments is listed here.
Class: Genetic Information Processing > Translation

Reactions:
  L-Asparaginyl-tRNA(Asn) => L-Aspartyl-tRNA(Asn). L-Asparaginyl-tRNA(Asn) + L-Glutamate + Orthophosphate + ADP <=> L-Aspartyl-tRNA(Asn) + L-Glutamine + ATP + H2O (R04212, EC 6.3.5.6). Catalysed by aspartyl-tRNA(Asn)/glutamyl-tRNA(Gln) amidotransferase subunit B: gatB (V7O59_08025).
  Glutaminyl-tRNA => L-Glutamyl-tRNA(Gln). Glutaminyl-tRNA + L-Glutamate + Orthophosphate + ADP <=> L-Glutamyl-tRNA(Gln) + L-Glutamine + ATP + H2O (R03905, EC 6.3.5.7). Catalysed by aspartyl-tRNA(Asn)/glutamyl-tRNA(Gln) amidotransferase subunit B: gatB; glutamyl-tRNA(Gln) amidotransferase subunit E: gatE (V7O59_11385).
  L-Lysine => L-Lysyl-tRNA. ATP + L-Lysine + tRNA(Lys) <=> AMP + Diphosphate + L-Lysyl-tRNA (R03658, EC 6.1.1.6). Catalysed by lysyl-tRNA synthetase, class I: lysS (V7O59_06510).
